# Nucleotide metabolism > purines > ribonucleotide (RN) anabolism > adenylosuccinate synthase

Organism: Cyanidioschyzon merolae
Source: MapMan bin assignment (Mercator4 X4, Ensembl Plants 39)

Genes assigned to this bin (1):
- CYME_CMM162C (adenylosuccinate synthetase)

Identifier: 6.1.1.10
Parent bin: Nucleotide metabolism > purines > ribonucleotide (RN) anabolism
